A KEGG organism pathway
Organism: Penaeus monodon (black tiger shrimp) (Eukaryotes > Animals > other Arthropods > Crustaceans)
The steps and any description are KEGG's general ones. This genome's genes are matched to them by orthology.

Reaction sequence 1:
1. Propanoyl-CoA => (S)-Methylmalonyl-CoA. ATP + Propanoyl-CoA + HCO3- <=> ADP + Orthophosphate + (S)-Methylmalonyl-CoA (R01859, EC 6.4.1.3). Catalysed by propionyl-CoA carboxylase alpha subunit: 119579610; propionyl-CoA carboxylase beta subunit: 119591951.
2. (S)-Methylmalonyl-CoA => (R)-Methylmalonyl-CoA. (R)-Methylmalonyl-CoA <=> (S)-Methylmalonyl-CoA (R02765, EC 5.1.99.1). Catalysed by methylmalonyl-CoA/ethylmalonyl-CoA epimerase: 119588076.
3. (R)-Methylmalonyl-CoA <=> Succinyl-CoA (R00833, EC 5.4.99.2). Catalysed by methylmalonyl-CoA mutase: 119580869.

Reaction sequence 2 (genes listed for only part of it):
1. D-Ribulose 1,5-bisphosphate => 2-Phosphoglycolate + 3-Phospho-D-glycerate. Reaction R03140. No gene is listed for this step.
2. 2-Phosphoglycolate => Glycolate. 2-Phosphoglycolate + H2O <=> Glycolate + Orthophosphate (R01334, EC 3.1.3.18). Catalysed by phosphoglycolate phosphatase: 119574943, 119578998.
3. Glycolate + Oxygen <=> Glyoxylate + Hydrogen peroxide (R00475, EC 1.1.3.15). Catalysed by (S)-2-hydroxy-acid oxidase: Hao (119592588).
4. Hydrogen peroxide => Oxygen. 2 Hydrogen peroxide <=> Oxygen + 2 H2O (R00009, EC 1.11.1.6). Catalysed by catalase: 119592124.
5. From the product of step 3: Glyoxylate + L-Glutamate => 2-Oxoglutarate + Glycine. Glycine + 2-Oxoglutarate <=> Glyoxylate + L-Glutamate (R00372, EC 2.6.1.44). Catalysed by alanine-glyoxylate transaminase / (R)-3-amino-2-methylpropionate-pyruvate transaminase: 119579718; alanine-glyoxylate transaminase / serine-glyoxylate transaminase / serine-pyruvate transaminase: Agxt (119592490).
* Alternative to step 5: Glyoxylate => Glycine. L-Alanine + Glyoxylate <=> Pyruvate + Glycine (R00369, EC 2.6.1.44). Catalysed by alanine-glyoxylate transaminase / (R)-3-amino-2-methylpropionate-pyruvate transaminase: 119579718; alanine-glyoxylate transaminase / serine-glyoxylate transaminase / serine-pyruvate transaminase: Agxt.
6. Glycine => L-Serine. 5,10-Methylenetetrahydrofolate + Glycine + H2O <=> Tetrahydrofolate + L-Serine (R00945, EC 2.1.2.1). Catalysed by glycine hydroxymethyltransferase: 119581859, Shmt (119588500).
7. L-Serine + Glyoxylate <=> Hydroxypyruvate + Glycine (R00588, EC 2.6.1.45). Catalysed by alanine-glyoxylate transaminase / serine-glyoxylate transaminase / serine-pyruvate transaminase: Agxt.
8. Hydroxypyruvate => D-Glycerate. D-Glycerate + NAD+ <=> Hydroxypyruvate + NADH + H+ (R01388, EC 1.1.1.81). Catalysed by glyoxylate/hydroxypyruvate reductase: 119591578. Alternatively: D-Glycerate + NADP+ <=> Hydroxypyruvate + NADPH + H+ (R01392, EC 1.1.1.79, 1.1.1.81). Catalysed by glyoxylate/hydroxypyruvate reductase: 119591578.
9. D-Glycerate => 3-Phospho-D-glycerate. Reaction R01514. No gene is listed for this step.
10. From the product of step 7: Glycine => Ammonia. Glycine + Tetrahydrofolate + NAD+ <=> 5,10-Methylenetetrahydrofolate + Ammonia + CO2 + NADH + H+ (R01221, EC 1.4.1.27). Catalysed by glycine cleavage system T protein (aminomethyltransferase): 119575380; glycine cleavage system H protein: ppl (119583001).

Reaction sequence 3 (genes listed for only part of it):
1. Acetyl-CoA + Oxaloacetate <=> Citrate. Citrate + CoA <=> Acetyl-CoA + H2O + Oxaloacetate (R00351, EC 2.3.3.1). Catalysed by citrate synthase: kdn (119591502).
2. Citrate <=> cis-Aconitate. Citrate <=> cis-Aconitate + H2O (R01325, EC 4.2.1.3). Catalysed by aconitate hydratase: 119579503.
3. cis-Aconitate <=> Isocitrate. Isocitrate <=> cis-Aconitate + H2O (R01900, EC 4.2.1.3). Catalysed by aconitate hydratase: 119579503.
4. Isocitrate => Glyoxylate. Reaction R00479. No gene is listed for this step.
5. Acetyl-CoA + Glyoxylate => (S)-Malate. Reaction R00472 or R00473 then R10612. No gene is listed for this step.
6. (S)-Malate <=> Oxaloacetate. (S)-Malate + NAD+ <=> Oxaloacetate + NADH + H+ (R00342, EC 1.1.1.37). Catalysed by malate dehydrogenase: Mdh1 (119595041); malate dehydrogenase: Mdh2 (119591587).

Further reactions:
* Acetyl-CoA => Acetoacetyl-CoA. 2 Acetyl-CoA <=> CoA + Acetoacetyl-CoA (R00238, EC 2.3.1.9). Catalysed by acetyl-CoA C-acetyltransferase: Acat2 (119577930), 119579933.
* (2S)-Ethylmalonyl-CoA <=> (2R)-Ethylmalonyl-CoA (R09979, EC 5.1.99.1). Catalysed by methylmalonyl-CoA/ethylmalonyl-CoA epimerase: 119588076.
* Glycolate <=> Glyoxylate. Glycolate + NADP+ <=> Glyoxylate + NADPH + H+ (R00465, EC 1.1.1.79). Catalysed by glyoxylate/hydroxypyruvate reductase: 119591578.
* L-Glutamate => L-Glutamine. ATP + L-Glutamate + Ammonia <=> ADP + Orthophosphate + L-Glutamine (R00253, EC 6.3.1.2). Catalysed by glutamine synthetase: 119588541, 119588542, 119588543, 119588544, 119588841.
* Hydroxypyruvate <=> 2-Hydroxy-3-oxopropanoate (R01394, EC 5.3.1.22). Catalysed by hydroxypyruvate isomerase: Gip (119581213).
* D-Glycerate => 2-Phospho-D-glycerate. D-Glycerate + ATP <=> 2-Phospho-D-glycerate + ADP (R08572, EC 2.7.1.165). Catalysed by glycerate 2-kinase: 119585680, 119587139.
* Acetate => Acetyl-CoA. ATP + Acetate + CoA <=> AMP + Diphosphate + Acetyl-CoA (R00235, EC 6.2.1.1). Catalysed by acetyl-CoA synthetase: 119579007, AcCoAS (119585102).
* 4-Hydroxy-2-oxoglutarate <=> Pyruvate + Glyoxylate (R00470, EC 4.1.3.16). Catalysed by 4-hydroxy-2-oxoglutarate aldolase: 119597868.
* N-Formylderivatives => Formate. L-Formylkynurenine + H2O <=> Formate + L-Kynurenine (R01959, EC 3.5.1.9). Catalysed by arylformamidase: 119588476, 119588478.

Compounds on the reference map, across all species:
Oxygen; CO2; Ammonia; Pyruvate; Acetyl-CoA; L-Glutamate; 2-Oxoglutarate; Hydrogen peroxide; Acetate; Oxaloacetate; Glycine; Succinate; Glyoxylate; Formate; L-Glutamine; L-Serine; Succinyl-CoA; Propanoyl-CoA; Glycerone phosphate; Butanoyl-CoA; (S)-Malate; Citrate; Glycolate; Hydroxypyruvate; 3-Phospho-D-glycerate; Oxalate; D-Glycerate; Glycolaldehyde; Isocitrate; Oxalyl-CoA; Acetoacetyl-CoA; cis-Aconitate; meso-Tartaric acid; 2-Phospho-D-glycerate; (S)-Methylmalonyl-CoA; Formyl-CoA; Crotonoyl-CoA; Pentanoyl-CoA; (R,R)-Tartaric acid; Dihydroxyfumarate; 2-Phosphoglycolate; 4-Hydroxy-2-oxoglutarate; 2-Hydroxy-3-oxopropanoate; D-Ribulose 1,5-bisphosphate; (R)-Methylmalonyl-CoA; Ethylene glycol; Mesaconate; 3-Ethylmalate; 3-Oxalomalate; 3-Propylmalate; Formyl phosphate; 2-Hydroxy-3-oxoadipate; 2-Hydroxy-3-oxosuccinate; trans-2,3-Epoxysuccinate; (R)-3-Hydroxybutanoyl-CoA; L-threo-3-Methylaspartate; L-Malyl-CoA; L-erythro-3-Methylmalyl-CoA; 2-Methylfumaryl-CoA; N-Formylderivatives; (2S)-Ethylmalonyl-CoA; (2S)-Methylsuccinyl-CoA; (2R)-Ethylmalonyl-CoA; D-Ribulose 1-phosphate

Name of this pathway: Glyoxylate and dicarboxylate metabolism - Penaeus monodon (black tiger shrimp)
KEGG pathway pmoo00630
Class: Metabolism > Carbohydrate metabolism

Modules complete in this genome:
* Propanoyl-CoA metabolism, propanoyl-CoA => succinyl-CoA (M00741)

Related pathways:
* Glycolysis / Gluconeogenesis; Citrate cycle (TCA cycle); Pentose phosphate pathway; Ascorbate and aldarate metabolism; Fatty acid degradation; Purine metabolism; Alanine, aspartate and glutamate metabolism; Glycine, serine and threonine metabolism; Pyruvate metabolism; Vitamin B6 metabolism; Nitrogen metabolism
